Monobactam biosynthesis - Xanthomonas citri subsp. citri 306
KEGG pathway xct00261
Organism: Xanthomonas citri subsp. citri 306 (Prokaryotes > Bacteria > other Gammaproteobacteria > Xanthomonas)
Derived from the reference map by orthology, which does not show that the pathway is active here.
Class: Metabolism > Biosynthesis of other secondary metabolites

Monobactams are beta-lactam antibiotics containing a monocyclic beta-lactam nucleus, which is structurally different from penicillin and cephalosporin core structures with another fused ring. This diagram shows biosynthesis of nocardicin A, a naturally occurring monobactam, via the pentapeptide formed by condensation of L-4-hydroxyphenylglycine (L-pHPG), L-arginine and L-serine. Other naturally occurring monobactams are also shown but the biosynthetic pathway is not yet fully characterized. Sulfazecin and other 3-aminomonobactamic acid derivatives are derived from serine or threonine, and tabtoxinine-beta-lactam is a phytotoxin. Aztreonam, a synthetic monobactam originally isolated as SQ 26,180 from Chromobacterium violaceum, is the first clinically used monobactam.

Reactions:
- L-Aspartate => 4-Phospho-L-aspartate. ATP + L-Aspartate <=> ADP + 4-Phospho-L-aspartate (R00480, EC 2.7.2.4). Catalysed by bifunctional aspartokinase / homoserine dehydrogenase 1: J151_01976; bifunctional diaminopimelate decarboxylase / aspartate kinase: J151_03096.
- Sulfate => Adenylyl sulfate. ATP + Sulfate <=> Diphosphate + Adenylyl sulfate (R00529, EC 2.7.7.4). Catalysed by bifunctional enzyme CysN/CysC: J151_03513; sulfate adenylyltransferase subunit 2: J151_03514.
- Pyruvate + L-Aspartate 4-semialdehyde => (2S,4S)-4-Hydroxy-2,3,4,5-tetrahydrodipicolinate. L-Aspartate 4-semialdehyde + Pyruvate <=> (2S,4S)-4-Hydroxy-2,3,4,5-tetrahydrodipicolinate + H2O (R10147, EC 4.3.3.7). Catalysed by 4-hydroxy-tetrahydrodipicolinate synthase: J151_01914.
- (2S,4S)-4-Hydroxy-2,3,4,5-tetrahydrodipicolinate => 2,3,4,5-Tetrahydrodipicolinate. 2,3,4,5-Tetrahydrodipicolinate + NAD+ + H2O <=> (2S,4S)-4-Hydroxy-2,3,4,5-tetrahydrodipicolinate + NADH + H+ (R04198, EC 1.17.1.8). Catalysed by 4-hydroxy-tetrahydrodipicolinate reductase: J151_02016.
- (2S,4S)-4-Hydroxy-2,3,4,5-tetrahydrodipicolinate => 2,3,4,5-Tetrahydrodipicolinate. 2,3,4,5-Tetrahydrodipicolinate + NADP+ + H2O <=> (2S,4S)-4-Hydroxy-2,3,4,5-tetrahydrodipicolinate + NADPH + H+ (R04199, EC 1.17.1.8). Catalysed by 4-hydroxy-tetrahydrodipicolinate reductase: J151_02016.

Other genes on the map:
- J151_02905: aspartate semialdehyde dehydrogenase [K00133; EC 1.2.1.11]

Compounds on the reference map, across all species:
S-Adenosyl-L-methionine; Pyruvate; L-Aspartate; Sulfate; L-Arginine; L-Serine; L-Tyrosine; L-Threonine; Adenylyl sulfate; L-Aspartate 4-semialdehyde; Isonocardicin A; 3-(4-Hydroxyphenyl)pyruvate; Nocardicin E; Nocardicin A; 4-Phospho-L-aspartate; (S)-4-Hydroxymandelate; 4-Hydroxyphenylglyoxylate; 2,3,4,5-Tetrahydrodipicolinate; N-Acetyl-L-2-amino-6-oxopimelate; L-4-Hydroxyphenylglycine; SQ 26180; Nocardicin C; Isonocardicin C; Nocardicin G; (2S,4S)-4-Hydroxy-2,3,4,5-tetrahydrodipicolinate; C20911; C20912; C20913; C20914; C20915; C20916; Tabtoxin; Tabtoxinine-beta-lactam; Isotabtoxin; Tabtoxinine-delta-lactam; N1-Acetyl-tabtoxinine-beta-lactam; Sulfazecin; MM 42842; 3alpha-Hydroxy-3-aminoacylmonobactamic acid

Related pathways:
- Alanine, aspartate and glutamate metabolism; Glycine, serine and threonine metabolism; Lysine biosynthesis; Phenylalanine, tyrosine and tryptophan biosynthesis
